Phosphonate and phosphinate metabolism - Plasmodium chabaudi
KEGG pathway pcb00440
Organism: Plasmodium chabaudi (Eukaryotes > Protists > Alveolates > Apicomplexans)
The steps and any description are KEGG's general ones. This genome's genes are matched to them by orthology.
Class: Metabolism > Metabolism of other amino acids

Natural products containing carbon-phosphorous bonds, so-called C-P compounds, are derivatives of phosphonate and phosphinate with substitution of alkyl group for hydrogen of phosphorus-hydrogen bonds. C-P compounds have been found in many organisms, but only protists and bacteria, mostly Actinobacteria, have biosynthetic capacity. A common reaction in the biosynthetic pathway is C-P bond forming reaction from phosphoenolpyruvate (PEP) to phosphonopyruvate (PnPy) catalyzed by PEP phosphomutase. 2-Aminoethylphosphonate (AEP) is the most abundant C-P compound in the natural world. AEP derivatives include phosphonoprotein, phosphonoglycan, and phosphonolipid. Other known C-P compounds are bioactive substances used in medicine (antibiotics) and agriculture (herbicide) such as fosfomycin, FR-33289, rhizocticin, and bialaphos.

Reactions:
  2-Aminoethylphosphonate => CMP-2-aminoethylphosphonate. CTP + 2-Aminoethylphosphonate <=> Diphosphate + CMP-2-aminoethylphosphonate (R04247, EC 2.7.7.14). Catalysed by ethanolamine-phosphate cytidylyltransferase: PCHAS_1365100.
  CMP-2-aminoethylphosphonate => Diacylglyceryl-2-aminoethylphosphonate. CMP-2-aminoethylphosphonate + 1,2-Diacyl-sn-glycerol <=> CMP + Diacylglyceryl-2-aminoethylphosphonate (R04920, EC 2.7.8.1). Catalysed by ethanolaminephosphotransferase: PCHAS_1126500.
  N-Trimethyl-2-aminoethylphosphonate => CMP-N-trimethyl-2-aminoethylphosphonate. CTP + N-Trimethyl-2-aminoethylphosphonate <=> Diphosphate + CMP-N-trimethyl-2-aminoethylphosphonate (R02590, EC 2.7.7.15). Catalysed by choline-phosphate cytidylyltransferase: PCHAS_1416900.

Compounds on the reference map, across all species:
Pyruvate; Acetate; Glycine; Formate; Phosphoenolpyruvate; Acetaldehyde; D-Ribose 5-phosphate; D-Ribose 1,5-bisphosphate; Methane; 3-Phosphonopyruvate; Phosphonoacetaldehyde; 2-Aminoethylphosphonate; L-Phosphinothricin; 2-Amino-3-phosphonopropanoate; CMP-2-aminoethylphosphonate; CMP-N-trimethyl-2-aminoethylphosphonate; Diacylglyceryl-2-aminoethylphosphonate; Diacylglyceryl-N-trimethyl-2-aminoethylphosphonate; Lipophosphonoglycan; (2-Amino-1-hydroxyethyl)phosphonate; N-Monomethyl-2-aminoethylphosphonate; N-Dimethyl-2-aminoethylphosphonate; Ceramide 2-aminoethylphosphonate; Phosphonoacetate; Ciliatocholate; 1-Carboxyvinyl carboxyphosphonate; 3-(Hydrohydroxyphosphoryl)pyruvate; 2-Hydroxyethylphosphonate; Hydroxymethylphosphonate; Phosphonoformate; Bialaphos; N-Trimethyl-2-aminoethylphosphonate; Rhizocticin B; 2-Oxo-4-phosphonobutanoate; FR 900098; Formylphosphonate; Rhizocticin A; Phosphonoformyl-CMP; 2-Phosphinomethylmalate; Deamino-alpha-keto-demethylphosphinothricin; N-Acetyldemethylphosphinothricin; N-Acetyldemethylphosphinothricin tripeptide; N-Acetylbialaphos; N-Acetylphosphinothricin; Rhizocticin C; Rhizocticin D; Demethylphosphinothricin; Methylphosphonate; alpha-D-Ribose 1-methylphosphonate 5-triphosphate; alpha-D-Ribose 1-methylphosphonate 5-phosphate; alpha-D-Ribose 1,2-cyclic phosphate 5-phosphate; D-Ribose 2,5-bisphosphate; 3-Phosphinomethylmalate; 2-Acetamidoethylphosphonate; N-Ethylacetamide; (R)-2-(Phosphonomethyl)malate; (1R)-(2-Amino-1-hydroxyethyl)phosphonate

Related pathways:
  Glycolysis / Gluconeogenesis; Pentose phosphate pathway; Glycine, serine and threonine metabolism
